1,4-dihydroxy-2-naphthoate biosynthesis in Euhalothece natronophila Z-M001

Class: Quinol/quinone metabolism. Proteins placed by automatic annotation (unreviewed entries).

Sub-pathway: 1,4-dihydroxy-2-naphthoate from chorismate
Step 2 of 7: 2-succinyl-5-enolpyruvyl-6-hydroxy-3-cyclohexene-1-carboxylic-acid synthase (EC 2.2.1.9). Genes: menD (FRE64_15520, A0A5B8NSG0)
  isochorismate + 2-oxoglutarate + H(+) = 5-enolpyruvoyl-6-hydroxy-2-succinyl-cyclohex-3-ene-1-carboxylate + CO2 [RHEA:25593]
Step 4 of 7: o-succinylbenzoate synthase (EC 4.2.1.113). Genes: menC (FRE64_02030, A0A5B8NL19)
  (1R,6R)-6-hydroxy-2-succinyl-cyclohexa-2,4-diene-1-carboxylate = 2-succinylbenzoate + H2O [RHEA:10196]
Step 6 of 7: 1,4-dihydroxy-2-naphthoyl-CoA synthase (EC 4.1.3.36). Genes: menB (FRE64_13675, A0A5B8NPA9)
  2-succinylbenzoyl-CoA + H(+) = 1,4-dihydroxy-2-naphthoyl-CoA + H2O [RHEA:26562]
